# Vesicle trafficking > endocytic trafficking > ubiquitylated cargo adaptation > cargo deubiquitination

Organism: Oryza brachyantha
Source: MapMan bin assignment (PLAZA 5.0)

Vesicle trafficking > endocytic trafficking > ubiquitylated cargo adaptation > cargo deubiquitination > deubiquitinase (AMSH) (5):
OB01G26440 LOC102712024 OB01G26430 LOC102717105 LOC102712302

Vesicle trafficking > endocytic trafficking > ubiquitylated cargo adaptation > cargo deubiquitination > deubiquitinase recruiting protein (BRO1) (1):
- LOC102703622 (vacuolar-sorting protein BRO1)

Identifier: 22.4.3.2
Parent bin: Vesicle trafficking > endocytic trafficking > ubiquitylated cargo adaptation
Child terms with annotated genes: Vesicle trafficking > endocytic trafficking > ubiquitylated cargo adaptation > cargo deubiquitination > deubiquitinase (AMSH) (5); Vesicle trafficking > endocytic trafficking > ubiquitylated cargo adaptation > cargo deubiquitination > deubiquitinase recruiting protein (BRO1) (1)
